Lipid IV(A) biosynthesis in Anaerohalosphaera lusitana

Class: Glycolipid biosynthesis. Proteins placed by automatic annotation (unreviewed entries).

Sub-pathway: lipid IV(A) from (3R)-3-hydroxytetradecanoyl-[acyl-carrier-protein] and UDP-N-acetyl-alpha-D-glucosamine
Step 2 of 6: UDP-3-O-acyl-N-acetylglucosamine deacetylase (EC 3.5.1.108); 3-hydroxyacyl-[acyl-carrier-protein] dehydratase (EC 4.2.1.59). Genes: lpxC (STSP2_00480, A0A1U9NIK6)
  a UDP-3-O-[(3R)-3-hydroxyacyl]-N-acetyl-alpha-D-glucosamine + H2O = a UDP-3-O-[(3R)-3-hydroxyacyl]-alpha-D-glucosamine + acetate [RHEA:67816]
  a (3R)-hydroxyacyl-[ACP] = a (2E)-enoyl-[ACP] + H2O [RHEA:13097]
Step 6 of 6: tetraacyldisaccharide 4'-kinase (EC 2.7.1.130). Genes: lpxK (STSP2_02129, A0A1U9NLX5)
  a lipid A disaccharide + ATP = a lipid IVA + ADP + H(+) [RHEA:67840]
